DUMP biosynthesis in Anaerotruncus colihominis DSM 17241

Class: Pyrimidine metabolism. Proteins placed by automatic annotation (unreviewed entries).

Sub-pathway: dUMP from dCTP (dUTP route)
Step 2 of 2: dUTP diphosphatase (EC 3.6.1.23). Genes: dut (ANACOL_03861, B0PGC8)
  dUTP + H2O = dUMP + diphosphate + H(+) [RHEA:10248]
